L-histidine degradation into L-glutamate in Melanocharis versteri

Class: Amino-acid degradation. Proteins placed by automatic annotation (unreviewed entries).

Sub-pathway: N-formimidoyl-L-glutamate from L-histidine
Step 3 of 3: imidazolonepropionase (EC 3.5.2.7). Genes: Amdhd1 (MELVER_R06249, A0A7K7ZN24)
  4-imidazolone-5-propanoate + H2O = N-formimidoyl-L-glutamate [RHEA:23660]

Not placed at a step:
Other members. Genes: Ftcd (MELVER_R04499, A0A7K7ZYQ0)
